Organism: Pseudomonas mosselii. Proteins placed by automatic annotation (unreviewed entries).

Sub-pathway: precorrin-2 from uroporphyrinogen III
Step 1 of 1: uroporphyrinogen-III C-methyltransferase (EC 2.1.1.107); sirohydrochlorin ferrochelatase (EC 4.99.1.4); precorrin-2 dehydrogenase (EC 1.3.1.76). Genes: cobA (FEM01_19270, A0A5R8YTM0)
  uroporphyrinogen III + 2 S-adenosyl-L-methionine = precorrin-2 + 2 S-adenosyl-L-homocysteine + H(+) [RHEA:32459]
  siroheme + 2 H(+) = sirohydrochlorin + Fe(2+) [RHEA:24360]
  precorrin-2 + NAD(+) = sirohydrochlorin + NADH + 2 H(+) [RHEA:15613]

Pathway: siroheme biosynthesis (porphyrin-containing compound metabolism) in Pseudomonas mosselii.
